phaeogem Schizocladia ischiensis: cholesterol biosynthesis (algae, late side-chain reductase)
Organism: Schizocladia ischiensis
6 reactions and 13 genes.

reaction | equation | compartment | EC | gene rule | PMID
RXN-11876: cycloeucalenol lyase (cyclopropane-decyclizing) | 31-norcycloartenol => 4α,14α-dimethyl-5α-cholesta-8,24-dien-3β-ol | cytosol | - | (S_ischiensis_contig15_3713_1) or (S_ischiensis_contig45_13251_1) | -
RXN-11881: sterol,NADPH:oxygen oxidoreductase (14-methyl cleaving) | 4α,14α-dimethyl-5α-cholesta-8,24-dien-3β-ol + 3 dioxygen + 3 a reduced [NADPH-hemoprotein reductase] => 4α-methyl-5α-cholesta-8,14,24-trien-3β-ol + formate + 4 H2O + 3 an oxidized [NADPH-hemoprotein reductase] + H+ | cytosol | - | S_ischiensis_contig49_13970_1 | -
RXN-11878: sterol,NADPH:oxygen oxidoreductase (14-methyl cleaving) | 4α-methyl-5α-cholesta-8,14,24-trien-3β-ol + NADPH + H+ => 4α-methyl-zymosterol + NADP+ | cytosol | - | (S_ischiensis_contig2_5879_1) or (S_ischiensis_contig8_19799_1) or (S_ischiensis_contig79_19211_1 and S_ischiensis_contig79_19210_1) | -
RXN-11884 | 4α-methyl-5α-cholesta-7,24-dien-3β-ol <=> 4α-methyl-zymosterol | cytosol | - | S_ischiensis_contig68_17759_1 | -
RXN-11887 | 5α-cholesta-7,24-dien-3β-ol + 2 a ferrocytochrome b5 + dioxygen + 2 H+ => 7-dehydrodesmosterol + 2 a ferricytochrome b5 + 2 H2O | cytosol | - | (S_ischiensis_contig40_12359_1) or (S_ischiensis_contig107_1895_1) or (S_ischiensis_contig62_17079_1) | -
RXN66-27 | 7-dehydrodesmosterol + NADPH + H+ => desmosterol + NADP+ | cytosol | - | (S_ischiensis_contig94_21031_1) or (S_ischiensis_contig39_11681_1) | -

Genes: S_ischiensis_contig15_3713_1, S_ischiensis_contig45_13251_1, S_ischiensis_contig2_5879_1, S_ischiensis_contig8_19799_1, S_ischiensis_contig79_19211_1, S_ischiensis_contig79_19210_1, S_ischiensis_contig49_13970_1, S_ischiensis_contig68_17759_1, S_ischiensis_contig40_12359_1, S_ischiensis_contig107_1895_1, S_ischiensis_contig62_17079_1, S_ischiensis_contig94_21031_1, S_ischiensis_contig39_11681_1